A KEGG organism pathway
Organism: Granulibacter bethesdensis NIH3.1 (Prokaryotes > Bacteria > Alphaproteobacteria > Granulibacter)
Genes are placed on KEGG's reference pathway by orthology. The organism may not use every step.

## Reaction sequence 1
Step 1: Glycerone phosphate <=> D-Glyceraldehyde 3-phosphate. D-Glyceraldehyde 3-phosphate <=> Glycerone phosphate (R01015, EC 5.3.1.1). Catalysed by triosephosphate isomerase (TIM): GbCGDNIH3_0826.
Step 2: D-Glyceraldehyde 3-phosphate <=> 3-Phospho-D-glyceroyl phosphate. D-Glyceraldehyde 3-phosphate + Orthophosphate + NAD+ <=> 3-Phospho-D-glyceroyl phosphate + NADH + H+ (R01061, EC 1.2.1.12). Catalysed by glyceraldehyde 3-phosphate dehydrogenase (phosphorylating): GbCGDNIH3_0311.
Step 3: 3-Phospho-D-glyceroyl phosphate <=> 3-Phospho-D-glycerate. ATP + 3-Phospho-D-glycerate <=> ADP + 3-Phospho-D-glyceroyl phosphate (R01512, EC 2.7.2.3). Catalysed by phosphoglycerate kinase: GbCGDNIH3_0312.
Step 4: 3-Phospho-D-glycerate <=> 2-Phospho-D-glycerate. 2-Phospho-D-glycerate <=> 3-Phospho-D-glycerate (R01518, EC 5.4.2.11, 5.4.2.12). Catalysed by 2,3-bisphosphoglycerate-independent phosphoglycerate mutase: GbCGDNIH3_1712; 2,3-bisphosphoglycerate-dependent phosphoglycerate mutase: GbCGDNIH3_2315.
Step 5: 2-Phospho-D-glycerate <=> Phosphoenolpyruvate. 2-Phospho-D-glycerate <=> Phosphoenolpyruvate + H2O (R00658, EC 4.2.1.11). Catalysed by enolase 1/2/3: GbCGDNIH3_1181.
Step 6: Phosphoenolpyruvate => Pyruvate. ATP + Pyruvate <=> ADP + Phosphoenolpyruvate (R00200, EC 2.7.1.40). Catalysed by pyruvate kinase: GbCGDNIH3_0363.

## Reaction sequence 2
Step 1: Pyruvate + Thiamin diphosphate => 2-(alpha-Hydroxyethyl)thiamine diphosphate. Pyruvate + Thiamin diphosphate <=> 2-(alpha-Hydroxyethyl)thiamine diphosphate + CO2 (R00014, EC 1.2.4.1). Catalysed by pyruvate dehydrogenase E1 component subunit alpha: GbCGDNIH3_1183; pyruvate dehydrogenase E1 component subunit beta: GbCGDNIH3_1184.
Step 2: 2-(alpha-Hydroxyethyl)thiamine diphosphate + Enzyme N6-(lipoyl)lysine <=> [Dihydrolipoyllysine-residue acetyltransferase] S-acetyldihydrolipoyllysine + Thiamin diphosphate (R03270, EC 1.2.4.1). Catalysed by pyruvate dehydrogenase E1 component subunit alpha: GbCGDNIH3_1183; pyruvate dehydrogenase E1 component subunit beta: GbCGDNIH3_1184.
Step 3: [Dihydrolipoyllysine-residue acetyltransferase] S-acetyldihydrolipoyllysine <=> Acetyl-CoA + Enzyme N6-(dihydrolipoyl)lysine. Acetyl-CoA + Enzyme N6-(dihydrolipoyl)lysine <=> CoA + [Dihydrolipoyllysine-residue acetyltransferase] S-acetyldihydrolipoyllysine (R02569, EC 2.3.1.12). Catalysed by pyruvate dehydrogenase E2 component (dihydrolipoyllysine-residue acetyltransferase): GbCGDNIH3_1185.
- Alternative to steps 1-3: Pyruvate => Acetyl-CoA. Pyruvate + CoA + NAD+ <=> Acetyl-CoA + CO2 + NADH + H+ (R00209, EC 1.2.1.104). Catalysed by pyruvate dehydrogenase E1 component subunit alpha: GbCGDNIH3_1183; pyruvate dehydrogenase E1 component subunit beta: GbCGDNIH3_1184; dihydrolipoyl dehydrogenase: GbCGDNIH3_1187, GbCGDNIH3_2066; pyruvate dehydrogenase E2 component (dihydrolipoyllysine-residue acetyltransferase): GbCGDNIH3_1185.
Step 4: Enzyme N6-(dihydrolipoyl)lysine <=> Enzyme N6-(lipoyl)lysine. Enzyme N6-(dihydrolipoyl)lysine + NAD+ <=> Enzyme N6-(lipoyl)lysine + NADH + H+ (R07618, EC 1.8.1.4). Catalysed by dihydrolipoyl dehydrogenase: GbCGDNIH3_1187, GbCGDNIH3_2066.

## Reaction sequence 3 (genes listed for only part of it)
Step 1: alpha-D-Glucose => alpha-D-Glucose 6-phosphate. ATP + alpha-D-Glucose <=> ADP + alpha-D-Glucose 6-phosphate (R01786, EC 2.7.1.2). Catalysed by glucokinase: GbCGDNIH3_0980. Alternatively: Polyphosphate + alpha-D-Glucose <=> Polyphosphate + alpha-D-Glucose 6-phosphate (R02189, EC 2.7.1.63). Catalysed by polyphosphate glucokinase: GbCGDNIH3_0537.
Step 2: alpha-D-Glucose 6-phosphate <=> D-Fructose 6-phosphate (R13199, EC 5.3.1.9). Catalysed by transaldolase / glucose-6-phosphate isomerase: GbCGDNIH3_0855.
Step 3: D-Fructose 6-phosphate => D-Fructose 1,6-bisphosphate. Reaction R00756 or R05805. No gene is listed for this step.
Step 4: D-Fructose 1,6-bisphosphate <=> Glycerone phosphate + D-Glyceraldehyde 3-phosphate (R01068, EC 4.1.2.13). Catalysed by fructose-bisphosphate aldolase, class I: GbCGDNIH3_1090.
Step 5: Glycerone phosphate <=> D-Glyceraldehyde 3-phosphate. Reaction R01015 (GbCGDNIH3_0826), as in step 1 of reaction sequence 1.
Step 6: D-Glyceraldehyde 3-phosphate <=> 3-Phospho-D-glyceroyl phosphate. Reaction R01061 (GbCGDNIH3_0311), as in step 2 of reaction sequence 1.
Step 7: 3-Phospho-D-glyceroyl phosphate <=> 3-Phospho-D-glycerate. Reaction R01512 (GbCGDNIH3_0312), as in step 3 of reaction sequence 1.
Step 8: 3-Phospho-D-glycerate <=> 2-Phospho-D-glycerate. Reaction R01518 (GbCGDNIH3_1712, GbCGDNIH3_2315), as in step 4 of reaction sequence 1.
Step 9: 2-Phospho-D-glycerate <=> Phosphoenolpyruvate. Reaction R00658 (GbCGDNIH3_1181), as in step 5 of reaction sequence 1.
Step 10: Phosphoenolpyruvate => Pyruvate. Reaction R00200 (GbCGDNIH3_0363), as in step 6 of reaction sequence 1.

## Further reactions
- D-Fructose 1,6-bisphosphate => D-Fructose 6-phosphate. D-Fructose 1,6-bisphosphate + H2O <=> D-Fructose 6-phosphate + Orthophosphate (R00762, EC 3.1.3.11). Catalysed by fructose-1,6-bisphosphatase II / sedoheptulose-1,7-bisphosphatase: GbCGDNIH3_1399.
- alpha-D-Glucose <=> beta-D-Glucose (R01602, EC 5.1.3.3). Catalysed by aldose 1-epimerase: GbCGDNIH3_0796.
- beta-D-Glucose => beta-D-Glucose 6-phosphate. ATP + beta-D-Glucose <=> ADP + beta-D-Glucose 6-phosphate (R01600, EC 2.7.1.2). Catalysed by glucokinase: GbCGDNIH3_0980.
- beta-D-Glucose => beta-D-Glucose 6-phosphate. Polyphosphate + beta-D-Glucose <=> Polyphosphate + beta-D-Glucose 6-phosphate (R02187, EC 2.7.1.63). Catalysed by polyphosphate glucokinase: GbCGDNIH3_0537.
- alpha-D-Glucose 6-phosphate <=> beta-D-Glucose 6-phosphate (R02739, EC 5.3.1.9). Catalysed by transaldolase / glucose-6-phosphate isomerase: GbCGDNIH3_0855.
- alpha-D-Glucose 6-phosphate <=> beta-D-Fructose 6-phosphate (R02740, EC 5.3.1.9). Catalysed by transaldolase / glucose-6-phosphate isomerase: GbCGDNIH3_0855.
- Pyruvate <=> Phosphoenolpyruvate. ATP + Pyruvate + Orthophosphate <=> AMP + Phosphoenolpyruvate + Diphosphate (R00206, EC 2.7.9.1). Catalysed by pyruvate, orthophosphate dikinase: GbCGDNIH3_2098.
- Acetate => Acetyl-CoA. ATP + Acetate + CoA <=> AMP + Diphosphate + Acetyl-CoA (R00235, EC 6.2.1.1). Catalysed by acetyl-CoA synthetase: GbCGDNIH3_0265.
- Acetaldehyde <=> Acetate. Acetaldehyde + NADP+ + H2O <=> Acetate + NADPH + H+ (R00711, EC 1.2.1.-). Catalysed by aldehyde dehydrogenase: GbCGDNIH3_1022.
- Ethanol <=> Acetaldehyde. Ethanol + NADP+ <=> Acetaldehyde + NADPH + H+ (R00746, EC 1.1.1.2). Catalysed by alcohol dehydrogenase (NADP+): GbCGDNIH3_2346.
- D-Glucose 1-phosphate => alpha-D-Glucose. D-Glucose 1-phosphate + H2O <=> alpha-D-Glucose + Orthophosphate (R00947, EC 3.1.3.10). Catalysed by glucose-1-phosphatase: GbCGDNIH3_0113.
- Ethanol <=> Acetaldehyde. Ethanol + 2 Ferricytochrome cL <=> Acetaldehyde + 2 Ferrocytochrome cL + 2 H+ (R09127, EC 1.1.2.7). Catalysed by methanol dehydrogenase (cytochrome c) subunit 1: GbCGDNIH3_0344; methanol dehydrogenase (cytochrome c) subunit 2: GbCGDNIH3_0347.

## Compounds on the reference map, across all species
Pyruvate; Acetyl-CoA; D-Glucose; Acetate; Oxaloacetate; Thiamin diphosphate; Phosphoenolpyruvate; Acetaldehyde; D-Fructose 6-phosphate; D-Glucose 1-phosphate; Glycerone phosphate; D-Glyceraldehyde 3-phosphate; (S)-Lactate; 3-Phospho-D-glycerate; beta-D-Glucose; 3-Phospho-D-glyceroyl phosphate; alpha-D-Glucose; D-Fructose 1,6-bisphosphate; Ethanol; 2-Phospho-D-glycerate; alpha-D-Glucose 6-phosphate; 2,3-Bisphospho-D-glycerate; beta-D-Glucose 6-phosphate; Salicin; 2-(alpha-Hydroxyethyl)thiamine diphosphate; Arbutin; Arbutin 6-phosphate; Salicin 6-phosphate; Enzyme N6-(lipoyl)lysine; Enzyme N6-(dihydrolipoyl)lysine; [Dihydrolipoyllysine-residue acetyltransferase] S-acetyldihydrolipoyllysine

Name of this pathway: Glycolysis / Gluconeogenesis - Granulibacter bethesdensis NIH3.1
KEGG pathway gbc00010
Class: Metabolism > Carbohydrate metabolism

Glycolysis is the process of converting glucose into pyruvate and generating small amounts of ATP (energy) and NADH (reducing power). It is a central pathway that produces important precursor metabolites: six-carbon compounds of glucose-6P and fructose-6P and three-carbon compounds of glycerone-P, glyceraldehyde-3P, glycerate-3P, phosphoenolpyruvate, and pyruvate. Acetyl-CoA, another important precursor metabolite, is produced by oxidative decarboxylation of pyruvate. When the enzyme genes of this pathway are examined in completely sequenced genomes, the reaction steps of three-carbon compounds from glycerone-P to pyruvate form a conserved core module, which is found in almost all organisms and which sometimes contains operon structures in bacterial genomes. Gluconeogenesis is a synthesis pathway of glucose from noncarbohydrate precursors. It is essentially a reversal of glycolysis with minor variations of alternative paths.

## Modules complete in this genome
- Glycolysis, core module involving three-carbon compounds (M00002)
- Pyruvate oxidation, pyruvate => acetyl-CoA (M00307)

## Related pathways
- Citrate cycle (TCA cycle); Pentose phosphate pathway; Starch and sucrose metabolism; Pyruvate metabolism; Propanoate metabolism; Carbon fixation by Calvin cycle
